EIF5A hypusination in Cutaneotrichosporon oleaginosum

Class: Protein modification. Proteins placed by automatic annotation (unreviewed entries).

Member: deoxyhypusine monooxygenase (EC 1.14.99.29). Genes: LIA1 (CC85DRAFT_269141, A0A0J0XWC0)
  [eIF5A protein]-deoxyhypusine + AH2 + O2 = [eIF5A protein]-hypusine + A + H2O [RHEA:14101]
